Organism: Drosophila virilis. Proteins placed by automatic annotation (unreviewed entries).

Sub-pathway: acetoacetyl-CoA from succinyl-CoA
Step 1 of 1: 3-oxoacid CoA-transferase (EC 2.8.3.5). Genes: Dvir\GJ11929 (Dvir_GJ11929, B4LBZ0)
  a 3-oxo acid + succinyl-CoA = a 3-oxoacyl-CoA + succinate [RHEA:24564]

Pathway: succinyl-CoA degradation (ketone metabolism) in Drosophila virilis.
